Organism: Homo sapiens

Components:
1. PDSS1 (All trans-polyprenyl-diphosphate synthase PDSS1, UniProt Q5T2R2)
2. NECTIN4 (Nectin-4, UniProt Q96NY8)
3. C6orf62 (Uncharacterized protein C6orf62, UniProt Q9GZU0)

hu.MAP: huMAP3_09351.1
Evidence: machine learning method evidence used in automatic assertion (ECO:0008004)

Complex: Predicted complex C6orf62-NECTIN4-PDSS1
Complex Portal accession: CPX-11516